One subsystem of EMBL GEMs Bradyrhizobium oligotrophicum S58, a genome-scale metabolic model of Bradyrhizobium oligotrophicum S58: 9 reactions and 13 genes.
The model file names no subsystems; reactions are grouped by the subsystem or pathway that their identifiers have in BiGG, VMH, KEGG or MetaCyc, so a group may be only a fragment of its pathway.

- Coenzyme A + S Succinyldihydrolipoamide → Succinyl-CoA + Dihydrolipoamide in the cytosol. Oxoglutarate dehydrogenase (dihydrolipoamide S-succinyltransferase) (EC 2.3.1.61), encoded by odhB [WP_015663569_1].
- ATP + Coenzyme A + Succinate ⇌ ADP + Phosphate + Succinyl-CoA in the cytosol. Succinyl-CoA synthetase (ADP-forming) (EC 6.2.1.5), encoded by sucC [WP_015663566_1] and sucD [WP_015663567_1].
- Fumarate + H2O ⇌ L-Malate in the cytosol. Fumarase (EC 4.2.1.2), encoded by fumC [WP_015665155_1] or S58_RS13100 [WP_015665802_1] or WP_042340254.1.
- L-Malate + Nicotinamide adenine dinucleotide ⇌ H+ + Nicotinamide adenine dinucleotide - reduced + Oxaloacetate in the cytosol. Malate dehydrogenase (EC 1.1.1.37), encoded by mdh [WP_015663565_1] or S58_RS24565 [WP_015668083_1].
- Acetyl-CoA + H2O + Oxaloacetate → Citrate + Coenzyme A + H+ in the cytosol. Citrate synthase (EC 2.3.3.3), encoded by gltA [WP_015666572_1] or S58_RS34440 [WP_015670063_1] or S58_RS34445 [WP_015670064_1].
- Citrate ⇌ Isocitrate in the cytosol. Aconitase (EC 4.2.1.3), encoded by acnA [WP_015663555_1].
- Cis-Aconitate + H2O ⇌ Isocitrate in the cytosol. Aconitase (half-reaction B, Isocitrate hydro-lyase) (EC 4.2.1.3), encoded by acnA [WP_015663555_1].
- Isocitrate + Nicotinamide adenine dinucleotide phosphate ⇌ 2-Oxoglutarate + CO2 + Nicotinamide adenine dinucleotide phosphate - reduced in the cytosol. Isocitrate dehydrogenase (NADP) (EC 1.1.1.42), encoded by S58_RS23805 [WP_015667929_1].
- Citrate ⇌ Cis-Aconitate + H2O in the cytosol. Aconitase (half-reaction A, Citrate hydro-lyase) (EC 4.2.1.3), encoded by acnA [WP_015663555_1].

Subsystem: Citric Acid Cycle